Transport, Outer Membrane in Okibacterium fritillariae VKM Ac 2059
Subsystem of EMBL GEMs Okibacterium fritillariae VKM Ac 2059, a genome-scale metabolic model of Okibacterium fritillariae VKM Ac 2059. It holds 5 reactions and 2 genes.
The model file names no subsystems; reactions are grouped by the subsystem or pathway that their identifiers have in BiGG, VMH, KEGG or MetaCyc, so a group may be only a fragment of its pathway.

1. Deoxycytidine transport via diffusion (extracellular to periplasm)
   Deoxycytidine [extracellular space] ⇌ Deoxycytidine [periplasm]

2. 4-hydroxyphenylacetate transport via diffusion (extracellular to periplasm)
   4-Hydroxyphenylacetate [extracellular space] ⇌ 4-Hydroxyphenylacetate [periplasm]
   Genes: WP_079726582.1 or WP_079728209.1

3. Inosine transport via diffusion (extracellular to periplasm)
   Inosine [extracellular space] ⇌ Inosine [periplasm]

4. Salmochelin S4 Fe III transport via ton system extracellular
   H+ [periplasm] + Salmochelin-S4-Fe-III [extracellular space] → H+ [cytosol] + Salmochelin-S4-Fe-III [periplasm]

5. Uridine transport via diffusion (extracellular to periplasm)
   Uridine [extracellular space] ⇌ Uridine [periplasm]